L-arginine biosynthesis in Fuscovulum blasticum DSM 2131

Class: Amino-acid biosynthesis. Proteins placed by automatic annotation (unreviewed entries).

Sub-pathway: N(2)-acetyl-L-ornithine from L-glutamate
Step 1 of 4: amino-acid N-acetyltransferase (EC 2.3.1.1); glutamate N-acetyltransferase (EC 2.3.1.35). Genes: argJ (C5F44_01370, A0A2T4JF38)
  L-glutamate + acetyl-CoA = N-acetyl-L-glutamate + CoA + H(+) [RHEA:24292]
  N(2)-acetyl-L-ornithine + L-glutamate = N-acetyl-L-glutamate + L-ornithine [RHEA:15349]
Step 2 of 4: acetylglutamate kinase (EC 2.7.2.8). Genes: argB (C5F44_12665, A0A2T4J754)
  N-acetyl-L-glutamate + ATP = N-acetyl-L-glutamyl 5-phosphate + ADP [RHEA:14629]
Step 3 of 4: N-acetyl-gamma-glutamyl-phosphate reductase (EC 1.2.1.38). Genes: argC (C5F44_07505, A0A2T4JB64)
  N-acetyl-L-glutamate 5-semialdehyde + phosphate + NADP(+) = N-acetyl-L-glutamyl 5-phosphate + NADPH + H(+) [RHEA:21588]
Step 4 of 4: acetylornithine transaminase (EC 2.6.1.11). Genes: argD (C5F44_16270, A0A2T4J4P8)
  N(2)-acetyl-L-ornithine + 2-oxoglutarate = N-acetyl-L-glutamate 5-semialdehyde + L-glutamate [RHEA:18049]

Sub-pathway: carbamoyl phosphate from bicarbonate
Step 1 of 1: carbamoyl-phosphate synthase (glutamine-hydrolyzing) (EC 6.3.5.5). Genes: carA (C5F44_02965, A0A2T4JDQ4)
  hydrogencarbonate + L-glutamine + 2 ATP + H2O = carbamoyl phosphate + L-glutamate + 2 ADP + phosphate + 2 H(+) [RHEA:18633]
  L-glutamine + H2O = L-glutamate + NH4(+) [RHEA:15889]
Step 1 of 1: carbamoyl-phosphate synthase (glutamine-hydrolyzing) (EC 6.3.5.5); carbamoyl-phosphate synthase (ammonia) (EC 6.3.4.16). Genes: carB (C5F44_13165, A0A2T4J6I4)
  hydrogencarbonate + L-glutamine + 2 ATP + H2O = carbamoyl phosphate + L-glutamate + 2 ADP + phosphate + 2 H(+) [RHEA:18633]
  hydrogencarbonate + NH4(+) + 2 ATP = carbamoyl phosphate + 2 ADP + phosphate + 2 H(+) [RHEA:18029]

Sub-pathway: L-arginine from L-ornithine and carbamoyl phosphate
Step 2 of 3: argininosuccinate synthase (EC 6.3.4.5). Genes: argG (C5F44_01185, A0A2T4JFB2)
  L-citrulline + L-aspartate + ATP = 2-(N(omega)-L-arginino)succinate + AMP + diphosphate + H(+) [RHEA:10932]
Step 3 of 3: argininosuccinate lyase (EC 4.3.2.1). Genes: argH (C5F44_05460, A0A2T4JBG5)
  2-(N(omega)-L-arginino)succinate = fumarate + L-arginine [RHEA:24020]
